1,4-dihydroxy-2-naphthoate biosynthesis in Convivina intestini

Class: Quinol/quinone metabolism. Proteins placed by automatic annotation (unreviewed entries).

Sub-pathway: 1,4-dihydroxy-2-naphthoate from chorismate
Step 2 of 7: 2-succinyl-5-enolpyruvyl-6-hydroxy-3-cyclohexene-1-carboxylic-acid synthase (EC 2.2.1.9). Genes: menD (C7384_101102, A0A2U1DF38)
  isochorismate + 2-oxoglutarate + H(+) = 5-enolpyruvoyl-6-hydroxy-2-succinyl-cyclohex-3-ene-1-carboxylate + CO2 [RHEA:25593]
Step 3 of 7: 2-succinyl-6-hydroxy-2,4-cyclohexadiene-1-carboxylate synthase (EC 4.2.99.20). Genes: menH (C7384_101103, A0A2U1DEU0)
  5-enolpyruvoyl-6-hydroxy-2-succinyl-cyclohex-3-ene-1-carboxylate = (1R,6R)-6-hydroxy-2-succinyl-cyclohexa-2,4-diene-1-carboxylate + pyruvate [RHEA:25597]
Step 5 of 7: o-succinylbenzoate--CoA ligase (EC 6.2.1.26). Genes: menE (C7384_101308, A0A2U1DFR4)
  2-succinylbenzoate + ATP + CoA = 2-succinylbenzoyl-CoA + AMP + diphosphate [RHEA:17009]
Step 6 of 7: 1,4-dihydroxy-2-naphthoyl-CoA synthase (EC 4.1.3.36). Genes: menB (C7384_101309, A0A2U1DFD0)
  2-succinylbenzoyl-CoA + H(+) = 1,4-dihydroxy-2-naphthoyl-CoA + H2O [RHEA:26562]

Not placed at a step:
Other members. Genes: C7384_101104 (A0A2U1DET9)
